Protein biosynthesis > mRNA quality control > NGD No-Go Decay
Tripterygium wilfordii, MapMan bin assignment (PLAZA 5.0)

Identifier: 17.3.3
Parent bin: Protein biosynthesis > mRNA quality control
Child terms with annotated genes: Protein biosynthesis > mRNA quality control > NGD No-Go Decay > DOM34-HBS1 aberrant mRNA detection complex (3); Protein biosynthesis > mRNA quality control > NGD No-Go Decay > Ribosome-associated Quality Control (RQC) complex (3); Protein biosynthesis > mRNA quality control > NGD No-Go Decay > peptidyl-tRNA hydrolase (VMS1) (1)

Protein biosynthesis > mRNA quality control > NGD No-Go Decay > DOM34-HBS1 aberrant mRNA detection complex (3):
TWI32G0853, TWI34G1405, TWI14G0774

Protein biosynthesis > mRNA quality control > NGD No-Go Decay > Ribosome-associated Quality Control (RQC) complex (3):
- TWI31G1315
- TWI73G0848
- TWI59G0124

Protein biosynthesis > mRNA quality control > NGD No-Go Decay > peptidyl-tRNA hydrolase (VMS1) (1):
TWI14G1233
